MapMan bin: Cell wall organisation > sporopollenin > export > sporopollenin precursor exporter
Species: Secale cereale
Database: MapMan bin assignment (PLAZA 5.0)
Identifier: 21.8.2.1
Parent bin: Cell wall organisation > sporopollenin > export

Genes assigned to this bin (1):
- GWHGASIY040197
